Organism: Edaphosphingomonas fennica. Proteins placed by automatic annotation (unreviewed entries).

Sub-pathway: CoA from (R)-pantothenate
Step 1 of 5: pantothenate kinase (EC 2.7.1.33). Genes: coaA (CV103_10980, A0A2T4HYS0)
  (R)-pantothenate + ATP = (R)-4'-phosphopantothenate + ADP + H(+) [RHEA:16373]
Step 3 of 5: phosphopantothenoylcysteine decarboxylase (EC 4.1.1.36); phosphopantothenate--cysteine ligase (CTP) (EC 6.3.2.5). Genes: coaBC (CV103_05575, A0A2T4I5Z2)
  N-[(R)-4-phosphopantothenoyl]-L-cysteine + H(+) = (R)-4'-phosphopantetheine + CO2 [RHEA:16793]
  (R)-4'-phosphopantothenate + L-cysteine + CTP = N-[(R)-4-phosphopantothenoyl]-L-cysteine + CMP + diphosphate + H(+) [RHEA:19397]
Step 4 of 5: pantetheine-phosphate adenylyltransferase (EC 2.7.7.3). Genes: coaD (CV103_16555, A0A2T4HPP9)
  (R)-4'-phosphopantetheine + ATP + H(+) = 3'-dephospho-CoA + diphosphate [RHEA:19801]
Step 5 of 5: dephospho-CoA kinase (EC 2.7.1.24). Genes: coaE (CV103_00675, A0A2T4I8L4)
  3'-dephospho-CoA + ATP = ADP + CoA + H(+) [RHEA:18245]

Pathway: coenzyme A biosynthesis (cofactor biosynthesis) in Edaphosphingomonas fennica.
